Ether lipid biosynthesis in Phytophthora cactorum

Class: Glycerolipid metabolism. Proteins placed by automatic annotation (unreviewed entries).

Member: alkylglycerone-phosphate synthase (EC 2.5.1.26). Genes: PC110_g16396 (A0A329RR90)
  a long chain fatty alcohol + a 1-acylglycerone 3-phosphate = a 1-O-alkylglycerone 3-phosphate + a long-chain fatty acid + H(+) [RHEA:36171]
